# RNA processing > ribonuclease activities > RNA-dependent RNase P complex > component RPP38/POP3

Organism: Oryza sativa ssp. indica
Source: MapMan bin assignment (PLAZA 5.0)

Genes assigned to this bin (1):
- OsR498G0714824300.01

Identifier: 16.6.3.3
Parent bin: RNA processing > ribonuclease activities > RNA-dependent RNase P complex
